Organism: Falco tinnunculus. Proteins placed by automatic annotation (unreviewed entries).

Member: trimethyllysine dioxygenase (EC 1.14.11.8). Genes: ENSFTIG00000006222.1 (A0A8C4U7P4)
  N(6),N(6),N(6)-trimethyl-L-lysine + 2-oxoglutarate + O2 = (3S)-3-hydroxy-N(6),N(6),N(6)-trimethyl-L-lysine + succinate + CO2 [RHEA:14181]
Member: gamma-butyrobetaine dioxygenase (EC 1.14.11.1). Genes: ENSFTIG00000002691.1 (A0A8C4TXK2)
  4-(trimethylamino)butanoate + 2-oxoglutarate + O2 = carnitine + succinate + CO2 [RHEA:24028]
Other members. Genes: ENSFTIG00000002691.1 (A0A8C4U0W6)

Pathway: carnitine biosynthesis (amine and polyamine biosynthesis) in Falco tinnunculus.
